L-isoleucine biosynthesis in Geodermatophilus obscurus DSM 43160

Class: Amino-acid biosynthesis. Proteins placed by automatic annotation (unreviewed entries).

Sub-pathway: 2-oxobutanoate from pyruvate
Step 1 of 3: (R)-citramalate synthase (EC 2.3.3.21). Genes: Gobs_4066 (D2SEJ5)
  pyruvate + acetyl-CoA + H2O = (3R)-citramalate + CoA + H(+) [RHEA:19045]

Sub-pathway: L-isoleucine from 2-oxobutanoate
Step 1 of 4: acetolactate synthase (EC 2.2.1.6). Genes: Gobs_4072 (D2SEK1), Gobs_4073 (D2SEK2)
  2 pyruvate + H(+) = (2S)-2-acetolactate + CO2 [RHEA:25249]
Step 2 of 4: ketol-acid reductoisomerase (NADP(+)) (EC 1.1.1.86); ketol-acid reductoisomerase [NAD(P)(+)] (EC 1.1.1.383). Genes: ilvC (Gobs_4071, D2SEK0)
  (2R)-2,3-dihydroxy-3-methylbutanoate + NADP(+) = (2S)-2-acetolactate + NADPH + H(+) [RHEA:22068]
  (2R,3R)-2,3-dihydroxy-3-methylpentanoate + NADP(+) = (S)-2-ethyl-2-hydroxy-3-oxobutanoate + NADPH + H(+) [RHEA:13493]
Step 3 of 4: dihydroxy-acid dehydratase (EC 4.2.1.9). Genes: ilvD (Gobs_4076, D2SEK5)
  (2R,3R)-2,3-dihydroxy-3-methylpentanoate = (S)-3-methyl-2-oxopentanoate + H2O [RHEA:27694]
  (2R)-2,3-dihydroxy-3-methylbutanoate = 3-methyl-2-oxobutanoate + H2O [RHEA:24809]
Step 4 of 4: branched-chain-amino-acid transaminase (EC 2.6.1.42). Genes: Gobs_3957 (D2SDV8)
  L-leucine + 2-oxoglutarate = 4-methyl-2-oxopentanoate + L-glutamate [RHEA:18321]
  L-isoleucine + 2-oxoglutarate = (S)-3-methyl-2-oxopentanoate + L-glutamate [RHEA:24801]
  L-valine + 2-oxoglutarate = 3-methyl-2-oxobutanoate + L-glutamate [RHEA:24813]

Not placed at a step:
Other members. Genes: Gobs_0935 (D2S954)
